# ltbp3
Organism: Xenopus tropicalis

Receptors in cell-cell communication lists:
itgb5: listed by ConnectomeDB2025; inferred from the human pair; PMID 12358597